# Purine metabolism - Loxodonta africana (African savanna elephant)
KEGG pathway lav00230
Organism: Loxodonta africana (African savanna elephant) (Eukaryotes > Animals > Mammals > Proboscidea)
Derived from the reference map by orthology, which does not show that the pathway is active here.
Class: Metabolism > Nucleotide metabolism

## De novo purine biosynthesis, PRPP + glutamine => IMP (module M00048, complete in this genome)
1. 5-Phospho-alpha-D-ribose 1-diphosphate + L-Glutamine => 5-Phosphoribosylamine. 5-Phosphoribosylamine + Diphosphate + L-Glutamate <=> L-Glutamine + 5-Phospho-alpha-D-ribose 1-diphosphate + H2O (R01072, EC 2.4.2.14). Catalysed by amidophosphoribosyltransferase: PPAT (100658134).
2. 5-Phosphoribosylamine => 5'-Phosphoribosylglycinamide. ATP + 5-Phosphoribosylamine + Glycine <=> ADP + Orthophosphate + 5'-Phosphoribosylglycinamide (R04144, EC 6.3.4.13). Catalysed by phosphoribosylamine--glycine ligase / phosphoribosylglycinamide formyltransferase / phosphoribosylformylglycinamidine cyclo-ligase: GART (100672037).
3. 5'-Phosphoribosylglycinamide => 5'-Phosphoribosyl-N-formylglycinamide. 10-Formyltetrahydrofolate + 5'-Phosphoribosylglycinamide <=> Tetrahydrofolate + 5'-Phosphoribosyl-N-formylglycinamide (R04325, EC 2.1.2.2). Catalysed by phosphoribosylamine--glycine ligase / phosphoribosylglycinamide formyltransferase / phosphoribosylformylglycinamidine cyclo-ligase: GART.
4. 5'-Phosphoribosyl-N-formylglycinamide => 2-(Formamido)-N1-(5'-phosphoribosyl)acetamidine. ATP + 5'-Phosphoribosyl-N-formylglycinamide + L-Glutamine + H2O <=> ADP + Orthophosphate + 2-(Formamido)-N1-(5'-phosphoribosyl)acetamidine + L-Glutamate (R04463, EC 6.3.5.3). Catalysed by phosphoribosylformylglycinamidine synthase: PFAS (100673309).
5. 2-(Formamido)-N1-(5'-phosphoribosyl)acetamidine => Aminoimidazole ribotide. ATP + 2-(Formamido)-N1-(5'-phosphoribosyl)acetamidine <=> ADP + Orthophosphate + Aminoimidazole ribotide (R04208, EC 6.3.3.1). Catalysed by phosphoribosylamine--glycine ligase / phosphoribosylglycinamide formyltransferase / phosphoribosylformylglycinamidine cyclo-ligase: GART.
6. Aminoimidazole ribotide => 5-Carboxyamino-1-(5-phospho-D-ribosyl)imidazole. Reaction R07404. No gene is listed for this step.
7. 5-Carboxyamino-1-(5-phospho-D-ribosyl)imidazole <=> 1-(5-Phospho-D-ribosyl)-5-amino-4-imidazolecarboxylate. Reaction R07405. No gene is listed for this step.
- Alternative to steps 6-7: Aminoimidazole ribotide <=> 1-(5-Phospho-D-ribosyl)-5-amino-4-imidazolecarboxylate. 1-(5-Phospho-D-ribosyl)-5-amino-4-imidazolecarboxylate <=> Aminoimidazole ribotide + CO2 (R04209, EC 4.1.1.21). Catalysed by phosphoribosylaminoimidazole carboxylase / phosphoribosylaminoimidazole-succinocarboxamide synthase: PAICS (100658417).
8. 1-(5-Phospho-D-ribosyl)-5-amino-4-imidazolecarboxylate <=> 1-(5'-Phosphoribosyl)-5-amino-4-(N-succinocarboxamide)-imidazole. ATP + 1-(5-Phospho-D-ribosyl)-5-amino-4-imidazolecarboxylate + L-Aspartate <=> ADP + Orthophosphate + 1-(5'-Phosphoribosyl)-5-amino-4-(N-succinocarboxamide)-imidazole (R04591, EC 6.3.2.6). Catalysed by phosphoribosylaminoimidazole carboxylase / phosphoribosylaminoimidazole-succinocarboxamide synthase: PAICS.
9. 1-(5'-Phosphoribosyl)-5-amino-4-(N-succinocarboxamide)-imidazole <=> 1-(5'-Phosphoribosyl)-5-amino-4-imidazolecarboxamide. 1-(5'-Phosphoribosyl)-5-amino-4-(N-succinocarboxamide)-imidazole <=> Fumarate + 1-(5'-Phosphoribosyl)-5-amino-4-imidazolecarboxamide (R04559, EC 4.3.2.2). Catalysed by adenylosuccinate lyase: ADSL (100659191).
10. 1-(5'-Phosphoribosyl)-5-amino-4-imidazolecarboxamide => 1-(5'-Phosphoribosyl)-5-formamido-4-imidazolecarboxamide. 10-Formyltetrahydrofolate + 1-(5'-Phosphoribosyl)-5-amino-4-imidazolecarboxamide <=> Tetrahydrofolate + 1-(5'-Phosphoribosyl)-5-formamido-4-imidazolecarboxamide (R04560, EC 2.1.2.3). Catalysed by phosphoribosylaminoimidazolecarboxamide formyltransferase / IMP cyclohydrolase: ATIC (100655614).
11. 1-(5'-Phosphoribosyl)-5-formamido-4-imidazolecarboxamide <=> IMP. IMP + H2O <=> 1-(5'-Phosphoribosyl)-5-formamido-4-imidazolecarboxamide (R01127, EC 3.5.4.10). Catalysed by phosphoribosylaminoimidazolecarboxamide formyltransferase / IMP cyclohydrolase: ATIC.

## Adenine ribonucleotide degradation, AMP => Urate (module M00958, complete in this genome)
1. AMP => IMP. AMP + H2O <=> IMP + Ammonia (R00181, EC 3.5.4.6). Catalysed by AMP deaminase: AMPD3 (100665403), AMPD2 (100666070), AMPD1 (100677067).
2. IMP => Inosine. IMP + H2O <=> Inosine + Orthophosphate (R01126, EC 3.1.3.5). Catalysed by 5'-nucleotidase: NT5C1A (100660407), NT5C2 (100660670), NT5C1B (100669480), NT5C (100673312), NT5DC4 (100676353), NT5M (100677024); 5'-nucleotidase: NT5E (100656925).
3. From the substrate of step 1: AMP => Adenosine. AMP + H2O <=> Adenosine + Orthophosphate (R00183, EC 3.1.3.5). Catalysed by 5'-nucleotidase: NT5C1A, NT5C2, NT5C1B, NT5C, NT5DC4, NT5M; 5'-nucleotidase: NT5E.
4. Adenosine => Inosine. Adenosine + H2O <=> Inosine + Ammonia (R01560, EC 3.5.4.4). Catalysed by adenosine deaminase: ADA (100657723); purine-nucleoside/S-methyl-5'-thioadenosine phosphorylase / adenosine deaminase: LACC1 (100664092); adenosine deaminase CECR1: ADA2 (100662755).
5. Inosine <=> Hypoxanthine. Inosine + Orthophosphate <=> Hypoxanthine + alpha-D-Ribose 1-phosphate (R01863, EC 2.4.2.1). Catalysed by purine-nucleoside phosphorylase: PNP (100676379); purine-nucleoside/S-methyl-5'-thioadenosine phosphorylase / adenosine deaminase: LACC1.
6. Hypoxanthine => Xanthine. Hypoxanthine + NAD+ + H2O <=> Xanthine + NADH + H+ (R01768, EC 1.17.1.4). Catalysed by xanthine dehydrogenase/oxidase: XDH (100672640). Alternatively: Hypoxanthine + Oxygen + H2O <=> Xanthine + Hydrogen peroxide (R01769, EC 1.17.3.2). Catalysed by xanthine dehydrogenase/oxidase: XDH.
7. Xanthine => Urate. Xanthine + NAD+ + H2O <=> Urate + NADH + H+ (R02103, EC 1.17.1.4). Catalysed by xanthine dehydrogenase/oxidase: XDH. Alternatively: Xanthine + H2O + Oxygen <=> Urate + Hydrogen peroxide (R02107, EC 1.17.3.2). Catalysed by xanthine dehydrogenase/oxidase: XDH.

## Adenine ribonucleotide biosynthesis, IMP => ADP,ATP (module M00049, complete in this genome)
1. IMP => N6-(1,2-Dicarboxyethyl)-AMP. GTP + IMP + L-Aspartate <=> GDP + Orthophosphate + N6-(1,2-Dicarboxyethyl)-AMP (R01135, EC 6.3.4.4). Catalysed by adenylosuccinate synthase: ADSS1 (100658001), ADSS2 (100658114).
2. N6-(1,2-Dicarboxyethyl)-AMP => AMP. N6-(1,2-Dicarboxyethyl)-AMP <=> Fumarate + AMP (R01083, EC 4.3.2.2). Catalysed by adenylosuccinate lyase: ADSL.
3. AMP <=> ADP. ATP + AMP <=> 2 ADP (R00127, EC 2.7.4.3). Catalysed by adenylate kinase: AK7 (100653831), AK1 (100657810), 100659768, AK4 (100666361), AK2 (100670540), AK5 (100671564), AK8 (100675360); adenylate kinase: AK6 (100656392); adenylate/nucleoside-diphosphate kinase: AK9 (100665080). Alternatively: Nucleoside triphosphate + AMP <=> NDP + ADP (R00333, EC 2.7.4.10). Catalysed by nucleoside-triphosphate--adenylate kinase: AK3 (100670938).
4. ADP <=> ATP. ATP + NDP <=> ADP + Nucleoside triphosphate (R00331, EC 2.7.4.6). Catalysed by nucleoside-diphosphate kinase: NME6 (100659706), NME7 (100663995), 100664957, NME4 (100676539), NME2 (104845399); adenylate/nucleoside-diphosphate kinase: AK9.

## Guanine ribonucleotide biosynthesis, IMP => GDP,GTP (module M00050, complete in this genome)
1. IMP => Xanthosine 5'-phosphate. IMP + NAD+ + H2O <=> Xanthosine 5'-phosphate + NADH + H+ (R01130, EC 1.1.1.205). Catalysed by IMP dehydrogenase: IMPDH2 (100656207), IMPDH1 (100670882).
2. Xanthosine 5'-phosphate => GMP. ATP + Xanthosine 5'-phosphate + Ammonia <=> AMP + Diphosphate + GMP (R01230, EC 6.3.5.2). Catalysed by GMP synthase (glutamine-hydrolysing): GMPS (100668563). Alternatively: ATP + Xanthosine 5'-phosphate + L-Glutamine + H2O <=> AMP + Diphosphate + GMP + L-Glutamate (R01231, EC 6.3.5.2). Catalysed by GMP synthase (glutamine-hydrolysing): GMPS.
3. GMP <=> GDP. ATP + GMP <=> ADP + GDP (R00332, EC 2.7.4.8). Catalysed by guanylate kinase: GUK1 (100672670).
4. GDP <=> GTP. ATP + GDP <=> ADP + GTP (R00330, EC 2.7.4.6). Catalysed by nucleoside-diphosphate kinase: NME6, NME7, 100664957, NME4, NME2; adenylate/nucleoside-diphosphate kinase: AK9.

## Guanine ribonucleotide degradation, GMP => Urate (module M00959, complete in this genome)
1. GMP => Guanosine. GMP + H2O <=> Guanosine + Orthophosphate (R01227, EC 3.1.3.5). Catalysed by 5'-nucleotidase: NT5C1A, NT5C2, NT5C1B, NT5C, NT5DC4, NT5M; 5'-nucleotidase: NT5E.
2. Guanosine <=> Guanine. Guanosine + Orthophosphate <=> Guanine + alpha-D-Ribose 1-phosphate (R02147, EC 2.4.2.1). Catalysed by purine-nucleoside phosphorylase: PNP; purine-nucleoside/S-methyl-5'-thioadenosine phosphorylase / adenosine deaminase: LACC1.
3. Guanine => Xanthine. Guanine + H2O <=> Xanthine + Ammonia (R01676, EC 3.5.4.3). Catalysed by guanine deaminase: GDA (100660665).
4. Xanthine => Urate. Reaction R02103 (XDH), as in step 7 of module M00958. Alternatively: Reaction R02107 (XDH), as in step 7 of module M00958.

## Deoxyribonucleotide biosynthesis, ADP/GDP/CDP/UDP => dATP/dGTP/dCTP/dUTP (module M00053, complete in this genome)
1. ADP => dADP. dADP + Thioredoxin disulfide + H2O <=> Thioredoxin + ADP (R02017, EC 1.17.4.1). Catalysed by ribonucleoside-diphosphate reductase subunit M1: RRM1 (100677500); ribonucleoside-diphosphate reductase subunit M2: RRM2 (100664945), RRM2B (100673076).
2. dADP <=> dATP. ATP + dADP <=> ADP + dATP (R01137, EC 2.7.4.6). Catalysed by nucleoside-diphosphate kinase: NME6, NME7, 100664957, NME4, NME2; adenylate/nucleoside-diphosphate kinase: AK9.
3. New starting compound: GDP => dGDP. dGDP + Thioredoxin disulfide + H2O <=> GDP + Thioredoxin (R02019, EC 1.17.4.1). Catalysed by ribonucleoside-diphosphate reductase subunit M1: RRM1; ribonucleoside-diphosphate reductase subunit M2: RRM2, RRM2B.
4. dGDP <=> dGTP. ATP + dGDP <=> ADP + dGTP (R01857, EC 2.7.4.6). Catalysed by nucleoside-diphosphate kinase: NME6, NME7, 100664957, NME4, NME2; adenylate/nucleoside-diphosphate kinase: AK9.
5. New starting compound: CDP => dCDP. dCDP + Thioredoxin disulfide + H2O <=> Thioredoxin + CDP (R02024, EC 1.17.4.1). Catalysed by ribonucleoside-diphosphate reductase subunit M1: RRM1; ribonucleoside-diphosphate reductase subunit M2: RRM2, RRM2B.
6. dCDP => dCTP. ATP + dCDP <=> ADP + dCTP (R02326, EC 2.7.4.6). Catalysed by nucleoside-diphosphate kinase: NME6, NME7, 100664957, NME4, NME2; adenylate/nucleoside-diphosphate kinase: AK9.
7. New starting compound: UDP => dUDP. dUDP + Thioredoxin disulfide + H2O <=> Thioredoxin + UDP (R02018, EC 1.17.4.1). Catalysed by ribonucleoside-diphosphate reductase subunit M1: RRM1; ribonucleoside-diphosphate reductase subunit M2: RRM2, RRM2B.
8. dUDP => dUTP. ATP + dUDP <=> ADP + dUTP (R02331, EC 2.7.4.6). Catalysed by nucleoside-diphosphate kinase: NME6, NME7, 100664957, NME4, NME2; adenylate/nucleoside-diphosphate kinase: AK9.

## Purine degradation, xanthine => urea (module M00546, partly present)
1. Xanthine => Urate. Reaction R02103 (XDH), as in step 7 of module M00958. Alternatively: Reaction R02107 (XDH), as in step 7 of module M00958.
2. Urate => 5-Hydroxyisourate. Urate + Oxygen + H2O <=> 5-Hydroxyisourate + Hydrogen peroxide (R02106, EC 1.7.3.3). Catalysed by urate oxidase: 100668450.
3. 5-Hydroxyisourate => 5-Hydroxy-2-oxo-4-ureido-2,5-dihydro-1H-imidazole-5-carboxylate. Reaction R06601. No gene is listed for this step.
4. 5-Hydroxy-2-oxo-4-ureido-2,5-dihydro-1H-imidazole-5-carboxylate => (S)-Allantoin. 5-Hydroxy-2-oxo-4-ureido-2,5-dihydro-1H-imidazole-5-carboxylate <=> (S)-Allantoin + CO2 (R06604, EC 4.1.1.97). Catalysed by 2-oxo-4-hydroxy-4-carboxy-5-ureidoimidazoline decarboxylase: URAD (100668086).
5. (S)-Allantoin <=> Allantoate. Reaction R02425. No gene is listed for this step.
6. Allantoate <=> Urea. Allantoate + H2O <=> (S)-Ureidoglycolate + Urea (R02422, EC 3.5.3.4). Catalysed by allantoicase: ALLC (100655735).

## Further reactions
- D-Ribose 5-phosphate => 5-Phospho-alpha-D-ribose 1-diphosphate. ATP + D-Ribose 5-phosphate <=> AMP + 5-Phospho-alpha-D-ribose 1-diphosphate (R01049, EC 2.7.6.1). Catalysed by ribose-phosphate pyrophosphokinase: PRPS1L1 (100663682), PRPS2 (100669208), PRPS1 (100672450).
- 1-(5'-Phosphoribosyl)-5-amino-4-imidazolecarboxamide <=> 5-Amino-4-imidazolecarboxyamide. 1-(5'-Phosphoribosyl)-5-amino-4-imidazolecarboxamide + Diphosphate <=> 5-Amino-4-imidazolecarboxyamide + 5-Phospho-alpha-D-ribose 1-diphosphate (R04378, EC 2.4.2.7). Catalysed by adenine phosphoribosyltransferase: APRT (100673895).
- Hypoxanthine => IMP. IMP + Diphosphate <=> Hypoxanthine + 5-Phospho-alpha-D-ribose 1-diphosphate (R01132, EC 2.4.2.8). Catalysed by hypoxanthine phosphoribosyltransferase: HPRT1 (100671607).
- Adenine <=> Deoxyadenosine. Deoxyadenosine + Orthophosphate <=> Adenine + 2-Deoxy-D-ribose 1-phosphate (R02557, EC 2.4.2.1). Catalysed by purine-nucleoside phosphorylase: PNP.
- Deoxyadenosine => dAMP. ATP + Deoxyadenosine <=> ADP + dAMP (R02089, EC 2.7.1.76). Catalysed by deoxycitidine/deoxyadenosine/deoxyguanosine kinase: DCK (100667514).
- dAMP <=> dADP. ATP + dAMP <=> ADP + dADP (R01547, EC 2.7.4.3). Catalysed by adenylate kinase: AK7, AK1, 100659768, AK4, AK2, AK5, AK8; adenylate kinase: AK6; adenylate/nucleoside-diphosphate kinase: AK9.
- dAMP <=> Deoxyadenosine. dAMP + H2O <=> Deoxyadenosine + Orthophosphate (R02088, EC 3.1.3.5, 3.1.3.89). Catalysed by 5'-nucleotidase: NT5C1A, NT5C2, NT5C1B, NT5C, NT5DC4, NT5M; 5'-deoxynucleotidase: HDDC2 (100655402); 5'-nucleotidase: NT5E.
- Deoxyadenosine => Deoxyinosine. Deoxyadenosine + H2O <=> Deoxyinosine + Ammonia (R02556, EC 3.5.4.4). Catalysed by adenosine deaminase: ADA; adenosine deaminase CECR1: ADA2.
- Deoxyinosine <=> Hypoxanthine. Deoxyinosine + Orthophosphate <=> Hypoxanthine + 2-Deoxy-D-ribose 1-phosphate (R02748, EC 2.4.2.1). Catalysed by purine-nucleoside phosphorylase: PNP.
- Adenine => 8-Hydroxyadenine. Adenine + NAD+ + H2O <=> 8-Hydroxyadenine + NADH + H+ (R12987, EC 1.17.1.4). Catalysed by xanthine dehydrogenase/oxidase: XDH.
- 8-Hydroxyadenine => 2,8-Dihydroxyadenine. 8-Hydroxyadenine + NAD+ + H2O <=> 2,8-Dihydroxyadenine + NADH + H+ (R12988, EC 1.17.1.4). Catalysed by xanthine dehydrogenase/oxidase: XDH.
- 8-Hydroxyadenine => 2,8-Dihydroxyadenine. 8-Hydroxyadenine + H2O + Oxygen <=> 2,8-Dihydroxyadenine + Hydrogen peroxide (R12990, EC 1.17.3.2). Catalysed by xanthine dehydrogenase/oxidase: XDH.
- Adenine => 8-Hydroxyadenine. Adenine + H2O + Oxygen <=> 8-Hydroxyadenine + Hydrogen peroxide (R12989, EC 1.17.3.2). Catalysed by xanthine dehydrogenase/oxidase: XDH.
- AMP <=> Adenine. AMP + Diphosphate <=> Adenine + 5-Phospho-alpha-D-ribose 1-diphosphate (R00190, EC 2.4.2.7). Catalysed by adenine phosphoribosyltransferase: APRT.
- Adenosine <=> AMP. ATP + Adenosine <=> ADP + AMP (R00185, EC 2.7.1.20). Catalysed by adenosine kinase: ADK (100654498).
- Adenosine <=> Adenine. Adenosine + Orthophosphate <=> Adenine + alpha-D-Ribose 1-phosphate (R01561, EC 2.4.2.1). Catalysed by purine-nucleoside phosphorylase: PNP; purine-nucleoside/S-methyl-5'-thioadenosine phosphorylase / adenosine deaminase: LACC1.
- Xanthine => Xanthosine 5'-phosphate. Xanthosine 5'-phosphate + Diphosphate <=> Xanthine + 5-Phospho-alpha-D-ribose 1-diphosphate (R02142, EC 2.4.2.8). Catalysed by hypoxanthine phosphoribosyltransferase: HPRT1.
- Xanthosine 5'-phosphate => Xanthosine. Xanthosine 5'-phosphate + H2O <=> Xanthosine + Orthophosphate (R02719, EC 3.1.3.5). Catalysed by 5'-nucleotidase: NT5C1A, NT5C2, NT5C1B, NT5C, NT5DC4, NT5M; 5'-nucleotidase: NT5E.
- Xanthosine <=> Xanthine. Xanthosine + Orthophosphate <=> Xanthine + alpha-D-Ribose 1-phosphate (R02297, EC 2.4.2.1). Catalysed by purine-nucleoside phosphorylase: PNP.
- ADP => AMP. ADP + H2O <=> AMP + Orthophosphate (R00122, EC 3.6.1.5). Catalysed by apyrase: ENTPD8 (100660160), ENTPD3 (100668440), ENTPD1 (100671741).
- P1,P4-Bis(5'-adenosyl)tetraphosphate => ATP. P1,P4-Bis(5'-adenosyl)tetraphosphate + H2O <=> ATP + AMP (R00184, EC 3.6.1.17). Catalysed by bis(5'-nucleosidyl)-tetraphosphatase: NUDT2 (100657619).
- ATP => ADP. ATP + H2O <=> ADP + Orthophosphate (R00086, EC 3.6.1.15, 3.6.1.5, 3.6.1.-). Catalysed by adenosinetriphosphatase: ENTPD2 (100665482); apyrase: ENTPD8, ENTPD3, ENTPD1; nucleoside-triphosphatase: NTPCR (100661911).
- ATP => AMP. ATP + H2O <=> AMP + Diphosphate (R00087, EC 3.6.1.9). Catalysed by ectonucleotide pyrophosphatase/phosphodiesterase family member 1/3: ENPP1 (100671424), ENPP3 (100675424).
- ATP => 3',5'-Cyclic AMP. ATP <=> 3',5'-Cyclic AMP + Diphosphate (R00089, EC 4.6.1.1). Catalysed by adenylate cyclase 1: ADCY1 (100671072); adenylate cyclase 2: ADCY2 (100673570); adenylate cyclase 3: ADCY3 (100674724); adenylate cyclase 4: ADCY4 (100675525); adenylate cyclase 5: ADCY5 (100670244); adenylate cyclase 6: ADCY6 (100653532); adenylate cyclase 7: ADCY7 (100653771); adenylate cyclase 8: ADCY8 (100661616); adenylate cyclase 9: ADCY9 (100663448); adenylate cyclase 10: ADCY10 (100655094).
- 3',5'-Cyclic AMP => AMP. 3',5'-Cyclic AMP + H2O <=> AMP (R00191, EC 3.1.4.17, 3.1.4.53). Catalysed by cAMP-specific phosphodiesterase 4: PDE4D (100656573), PDE4B (100667499), PDE4C (100671572), PDE4A (100671668); cGMP-inhibited 3',5'-cyclic phosphodiesterase B: PDE3B (100660871); dual 3',5'-cyclic-AMP and -GMP phosphodiesterase 11: PDE11A (100676113); calcium/calmodulin-dependent 3',5'-cyclic nucleotide phosphodiesterase: PDE1A (100674025), PDE1C (100674033), PDE1B (100677239); cGMP-dependent 3',5'-cyclic phosphodiesterase: PDE2A (100664597); high affinity cAMP-specific 3',5'-cyclic phosphodiesterase 7: PDE7B (100667448), PDE7A (100673758); high affinity cAMP-specific and IBMX-insensitive 3',5'-cyclic phosphodiesterase 8: PDE8A (100658501), PDE8B (100670699); cAMP and cAMP-inhibited cGMP 3',5'-cyclic phosphodiesterase 10: PDE10A (100666579); cGMP-inhibited 3',5'-cyclic phosphodiesterase A: PDE3A (100656270).
- GMP => IMP. IMP + Ammonia + NADP+ <=> GMP + NADPH + H+ (R01134, EC 1.7.1.7). Catalysed by GMP reductase: GMPR (100668193), GMPR2 (100674103).
- Guanine => GMP. GMP + Diphosphate <=> Guanine + 5-Phospho-alpha-D-ribose 1-diphosphate (R01229, EC 2.4.2.8). Catalysed by hypoxanthine phosphoribosyltransferase: HPRT1.
- GDP => GMP. GDP + H2O <=> GMP + Orthophosphate (R00328, EC 3.6.1.5, 3.6.1.6). Catalysed by apyrase: ENTPD8, ENTPD3, ENTPD1; ectonucleoside triphosphate diphosphohydrolase 5/6: ENTPD6 (100670899), ENTPD5 (100671455); soluble calcium-activated nucleotidase 1: CANT1 (100670458); ectonucleoside triphosphate diphosphohydrolase 4: ENTPD4 (100662574).
- dGTP => dGMP. dGTP + H2O <=> dGMP + Diphosphate (R01855, EC 3.6.1.-). Catalysed by XTP/dITP diphosphohydrolase: ITPA (100666930).
- dGMP <=> Deoxyguanosine. dGMP + H2O <=> Deoxyguanosine + Orthophosphate (R01968, EC 3.1.3.5, 3.1.3.89). Catalysed by 5'-nucleotidase: NT5C1A, NT5C2, NT5C1B, NT5C, NT5DC4, NT5M; 5'-deoxynucleotidase: HDDC2; 5'-nucleotidase: NT5E.
- Deoxyguanosine <=> dGMP. ATP + Deoxyguanosine <=> ADP + dGMP (R01967, EC 2.7.1.113). Catalysed by deoxycitidine/deoxyadenosine/deoxyguanosine kinase: DCK; deoxyguanosine kinase: DGUOK (100655460).
- dGMP <=> dGDP. ATP + dGMP <=> ADP + dGDP (R02090, EC 2.7.4.8). Catalysed by guanylate kinase: GUK1.
- N6-Succino-2-amino-2'-deoxyadenylate => dZMP. N6-Succino-2-amino-2'-deoxyadenylate <=> dZMP + Fumarate (R12851, EC 4.3.2.2). Catalysed by adenylosuccinate lyase: ADSL.
- dZMP => dZDP. dZMP + ATP <=> dZDP + ADP (R12852, EC 2.7.4.8). Catalysed by guanylate kinase: GUK1.
- dZDP => dZTP. dZDP + ATP <=> dZTP + ADP (R12853, EC 2.7.4.6). Catalysed by nucleoside-diphosphate kinase: NME6, NME7, 100664957, NME4, NME2.
- Deoxyguanosine <=> Guanine. Deoxyguanosine + Orthophosphate <=> Guanine + 2-Deoxy-D-ribose 1-phosphate (R01969, EC 2.4.2.1). Catalysed by purine-nucleoside phosphorylase: PNP.
- GTP => GDP. GTP + H2O <=> GDP + Orthophosphate (R00335, EC 3.6.1.5). Catalysed by apyrase: ENTPD8, ENTPD3, ENTPD1.
- GTP => GMP. GTP + H2O <=> GMP + Diphosphate (R00426, EC 3.6.1.9). Catalysed by ectonucleotide pyrophosphatase/phosphodiesterase family member 1/3: ENPP1, ENPP3.
- Guanosine 3'-diphosphate 5'-triphosphate <=> Guanosine 3',5'-bis(diphosphate). Guanosine 3'-diphosphate 5'-triphosphate + H2O <=> Guanosine 3',5'-bis(diphosphate) + Orthophosphate (R03409, EC 3.6.1.11). Catalysed by exopolyphosphatase: PRUNE1 (100675846).
- Guanosine 3',5'-bis(diphosphate) <=> GDP. Guanosine 3',5'-bis(diphosphate) + H2O <=> GDP + Diphosphate (R00336, EC 3.1.7.2). Catalysed by guanosine-3',5'-bis(diphosphate) 3'-pyrophosphohydrolase: HDDC3 (100671671).
- GTP => 3',5'-Cyclic GMP. GTP <=> 3',5'-Cyclic GMP + Diphosphate (R00434, EC 4.6.1.1, 4.6.1.2). Catalysed by adenylate cyclase 1: ADCY1; adenylate cyclase 2: ADCY2; adenylate cyclase 3: ADCY3; adenylate cyclase 4: ADCY4; adenylate cyclase 5: ADCY5; adenylate cyclase 6: ADCY6; adenylate cyclase 7: ADCY7; adenylate cyclase 8: ADCY8; adenylate cyclase 9: ADCY9; adenylate cyclase 10: ADCY10; guanylate cyclase soluble subunit alpha: GUCY1A2 (100662779), GUCY1A1 (100663946); guanylate cyclase soluble subunit beta: GUCY1B1 (100665374), 100676051; heat-stable enterotoxin receptor: GUCY2C (100675825); guanylate cyclase 2D/E: 100656347, GUCY2D (100670740); guanylate cyclase 2F: GUCY2F (100670819); atrial natriuretic peptide receptor 1: NPR1 (100671961); atrial natriuretic peptide receptor 2: NPR2 (100676492).
- 3',5'-Cyclic GMP => GMP. 3',5'-Cyclic GMP + H2O <=> GMP (R01234, EC 3.1.4.17, 3.1.4.35). Catalysed by rod cGMP-specific 3',5'-cyclic phosphodiesterase subunit alpha: PDE6A (100670101); cGMP-inhibited 3',5'-cyclic phosphodiesterase B: PDE3B; dual 3',5'-cyclic-AMP and -GMP phosphodiesterase 11: PDE11A; calcium/calmodulin-dependent 3',5'-cyclic nucleotide phosphodiesterase: PDE1A, PDE1C, PDE1B; rod cGMP-specific 3',5'-cyclic phosphodiesterase subunit beta: PDE6B (100654592); cone cGMP-specific 3',5'-cyclic phosphodiesterase subunit alpha': PDE6C (100654017); retinal rod rhodopsin-sensitive cGMP 3',5'-cyclic phosphodiesterase subunit delta: PDE6D (100672649); retinal rod rhodopsin-sensitive cGMP 3',5'-cyclic phosphodiesterase subunit gamma: PDE6G (100664575); retinal cone rhodopsin-sensitive cGMP 3',5'-cyclic phosphodiesterase subunit gamma: PDE6H (100654385); high affinity cGMP-specific 3',5'-cyclic phosphodiesterase 9: PDE9A (100657860); cGMP-specific 3',5'-cyclic phosphodiesterase: PDE5A (100676420); cGMP-dependent 3',5'-cyclic phosphodiesterase: PDE2A; cAMP and cAMP-inhibited cGMP 3',5'-cyclic phosphodiesterase 10: PDE10A; cGMP-inhibited 3',5'-cyclic phosphodiesterase A: PDE3A.
- GTP => P1,P4-Bis(5'-guanosyl) tetraphosphate. P1,P4-Bis(5'-guanosyl) tetraphosphate + H2O <=> GTP + GMP (R01232, EC 3.6.1.17). Catalysed by bis(5'-nucleosidyl)-tetraphosphatase: NUDT2.
- P1,P3-Bis(5'-adenosyl) triphosphate => ADP. P1,P3-Bis(5'-adenosyl) triphosphate + H2O <=> ADP + AMP (R00187, EC 3.6.1.29). Catalysed by bis(5'-adenosyl)-triphosphatase: FHIT (100654588); ectonucleotide pyrophosphatase/phosphodiesterase family member 4: ENPP4 (100654457).
- ITP => IDP. ITP + H2O <=> IDP + Orthophosphate (R00719, EC 3.6.1.5). Catalysed by apyrase: ENTPD8, ENTPD3, ENTPD1.
- IDP <=> ITP. ATP + IDP <=> ADP + ITP (R00722, EC 2.7.4.6). Catalysed by nucleoside-diphosphate kinase: NME6, NME7, 100664957, NME4, NME2; adenylate/nucleoside-diphosphate kinase: AK9.
- ITP => IMP. ITP + H2O <=> IMP + Diphosphate (R00720, EC 3.6.1.66). Catalysed by XTP/dITP diphosphohydrolase: ITPA.
- IDP => IMP. IDP + H2O <=> IMP + Orthophosphate (R00961, EC 3.6.1.5, 3.6.1.6, 3.6.1.64). Catalysed by apyrase: ENTPD8, ENTPD3, ENTPD1; ectonucleoside triphosphate diphosphohydrolase 5/6: ENTPD6, ENTPD5; soluble calcium-activated nucleotidase 1: CANT1; ectonucleoside triphosphate diphosphohydrolase 4: ENTPD4; U8 snoRNA-decapping enzyme: NUDT16 (100666216).
- ADP-ribose => D-Ribose 5-phosphate. ADP-ribose + H2O <=> AMP + D-Ribose 5-phosphate (R01054, EC 3.6.1.13, 3.6.1.53). Catalysed by manganese-dependent ADP-ribose/CDP-alcohol diphosphatase: ADPRM (100672645); ADP-ribose diphosphatase / 8-oxo-dGDP phosphatase / ADP-D-ribose pyrophosphorylase: NUDT5 (100677273); ADP-ribose diphosphatase: NUDT9 (100671576).
- alpha-D-Ribose 1-phosphate <=> D-Ribose 5-phosphate (R01057, EC 5.4.2.2, 5.4.2.7). Catalysed by phosphoglucomutase: PGM1 (100667216); phosphoglucomutase / phosphopentomutase: PGM2 (100671091).
- P1,P4-Bis(5'-xanthosyl) tetraphosphate => XTP. P1,P4-Bis(5'-xanthosyl) tetraphosphate + H2O <=> XTP + Xanthosine 5'-phosphate (R02805, EC 3.6.1.17). Catalysed by bis(5'-nucleosidyl)-tetraphosphatase: NUDT2.
- XTP => Xanthosine 5'-phosphate. XTP + H2O <=> Xanthosine 5'-phosphate + Diphosphate (R02720, EC 3.6.1.66). Catalysed by XTP/dITP diphosphohydrolase: ITPA.
- dIDP <=> dITP. ATP + dIDP <=> ADP + dITP (R03530, EC 2.7.4.6). Catalysed by nucleoside-diphosphate kinase: NME6, NME7, 100664957, NME4, NME2; adenylate/nucleoside-diphosphate kinase: AK9.
- dITP => 2'-Deoxyinosine 5'-phosphate. dITP + H2O <=> 2'-Deoxyinosine 5'-phosphate + Diphosphate (R03531, EC 3.6.1.66). Catalysed by XTP/dITP diphosphohydrolase: ITPA.
- dIDP => 2'-Deoxyinosine 5'-phosphate. dIDP + H2O <=> 2'-Deoxyinosine 5'-phosphate + Orthophosphate (R10235, EC 3.6.1.64). Catalysed by U8 snoRNA-decapping enzyme: NUDT16.
- Sulfate => Adenylyl sulfate. ATP + Sulfate <=> Diphosphate + Adenylyl sulfate (R00529, EC 2.7.7.4). Catalysed by 3'-phosphoadenosine 5'-phosphosulfate synthase: PAPSS2 (100659704), PAPSS1 (100666171).
- Adenylyl sulfate => 3'-Phosphoadenylyl sulfate. ATP + Adenylyl sulfate <=> ADP + 3'-Phosphoadenylyl sulfate (R00509, EC 2.7.1.25). Catalysed by 3'-phosphoadenosine 5'-phosphosulfate synthase: PAPSS2, PAPSS1.

## Modules complete in this genome
- De novo purine biosynthesis, PRPP + glutamine => IMP (M00048)
- Adenine ribonucleotide biosynthesis, IMP => ADP,ATP (M00049)
- Guanine ribonucleotide biosynthesis, IMP => GDP,GTP (M00050)
- Deoxyribonucleotide biosynthesis, ADP/GDP/CDP/UDP => dATP/dGTP/dCTP/dUTP (M00053)
- PRPP biosynthesis, ribose-5P => PRPP (M00005)
- Guanine ribonucleotide degradation, GMP => Urate (M00959)
- Adenine ribonucleotide degradation, AMP => Urate (M00958)
